Organism: Prosthecomicrobium pneumaticum. Proteins placed by automatic annotation (unreviewed entries).

Sub-pathway: sn-glycerol 3-phosphate from glycerol
Step 1 of 1: glycerol kinase (EC 2.7.1.30). Genes: glpK (GGQ63_002234, A0A7W9FM15)
  glycerol + ATP = sn-glycerol 3-phosphate + ADP + H(+) [RHEA:21644]

Pathway: glycerol degradation via glycerol kinase pathway (polyol metabolism) in Prosthecomicrobium pneumaticum.
